One subsystem of EMBL GEMs Bacillus anthracis str Ames, a genome-scale metabolic model of Bacillus anthracis str Ames: 112 reactions and 121 genes.
The model file names no subsystems; reactions are grouped by the subsystem or pathway that their identifiers have in BiGG, VMH, KEGG or MetaCyc, so a group may be only a fragment of its pathway.

reaction | equation | compartment | EC | gene rule | PMID
Acyl-carrier protein synthase | Apoprotein + CoA → Acyl carrier protein + H+ + Adenosine 3',5'-bisphosphate | cytosol | 2.7.8.7 | NP_842803.1 or NP_844757.1 | -
4-amino-4-deoxychorismate synthase | Chorismate + L-Glutamine → 4-amino-4-deoxychorismate + L-Glutamate | cytosol | 2.6.1.85 | NP_842637.1 and NP_842638.1 | -
4-aminobenzoate synthase | 4-amino-4-deoxychorismate → 4-Aminobenzoate + H+ + Pyruvate | cytosol | 4.1.3.38 | NP_842639.1 or NP_846831.1 | -
Dihydropteroate synthase | 4-Aminobenzoate + 6-hydroxymethyl-dihydropterin pyrophosphate → Dihydropteroate + Diphosphate | cytosol | 2.5.1.15 | NP_842640.1 | -
Dihydrofolate synthase | ATP + Dihydropteroate + L-Glutamate → ADP + 7,8-Dihydrofolate + H+ + Phosphate | cytosol | 6.3.2.17 | NP_846902.1 | -
Dihydrofolate reductase | 7,8-Dihydrofolate + H+ + NADPH ⇌ NADP+ + 5,6,7,8-Tetrahydrofolate | cytosol | 1.5.1.3 | NP_843180.1 or NP_844628.1 | -
1-deoxy-D-xylulose 5-phosphate synthase | Glyceraldehyde 3-phosphate + H+ + Pyruvate → CO2 + 1-deoxy-D-xylulose 5-phosphate | cytosol | 2.2.1.7 | NP_846629.1 | -
1-deoxy-D-xylulose reductoisomerase | 1-deoxy-D-xylulose 5-phosphate + H+ + NADPH → 2-C-methyl-D-erythritol 4-phosphate + NADP+ | cytosol | 1.1.1.267 | NP_845693.1 or NP_846202.1 | -
2-C-methyl-D-erythritol 4-phosphate cytidylyltransferase | 2-C-methyl-D-erythritol 4-phosphate + CTP + H+ → 4-(cytidine 5'-diphospho)-2-C-methyl-D-erythritol + Diphosphate | cytosol | 2.7.7.60 | NP_842653.1 | -
4-(cytidine 5'-diphospho)-2-C-methyl-D-erythritol kinase | 4-(cytidine 5'-diphospho)-2-C-methyl-D-erythritol + ATP → 2-phospho-4-(cytidine 5'-diphospho)-2-C-methyl-D-erythritol + ADP + H+ | cytosol | 2.7.1.148 | NP_842612.1 | -
2-C-methyl-D-erythritol 2,4-cyclodiphosphate synthase | 2-phospho-4-(cytidine 5'-diphospho)-2-C-methyl-D-erythritol → 2-C-methyl-D-erythritol 2,4-cyclodiphosphate + CMP | cytosol | 4.6.1.12 | NP_842654.1 | -
2C-methyl-D-erythritol 2,4 cyclodiphosphate dehydratase | 2-C-methyl-D-erythritol 2,4-cyclodiphosphate + NADH → 1-hydroxy-2-methyl-2-(E)-butenyl 4-diphosphate + H2O + NAD+ | cytosol | - | NP_846727.1 | -
1-hydroxy-2-methyl-2-(E)-butenyl 4-diphosphate reductase (dmpp) | H+ + 1-hydroxy-2-methyl-2-(E)-butenyl 4-diphosphate + NADH → Dimethylallyl diphosphate + H2O + NAD+ | cytosol | 1.17.1.2 | NP_843970.1 or NP_846735.1 | -
Dimethylallyltranstransferase | Dimethylallyl diphosphate + Isopentenyl diphosphate → Geranyl diphosphate + Diphosphate | cytosol | 2.5.1.1 | NP_846630.1 | -
Geranyltranstransferase | Geranyl diphosphate + Isopentenyl diphosphate → Farnesyl diphosphate + Diphosphate | cytosol | 2.5.1.10 | NP_846630.1 | -
Octaprenyl pyrophosphate synthase | Farnesyl diphosphate + 5 Isopentenyl diphosphate → All-trans-Octaprenyl diphosphate + 5 Diphosphate | cytosol | 2.5.1.90 | - | -
1,4-dihydroxy-2-naphthoate octaprenyltransferase | 1,4-Dihydroxy-2-naphthoate + All-trans-Octaprenyl diphosphate → 2-Demethylmenaquinone 8 + CO2 + H+ + Diphosphate | cytosol | - | - | -
S-adenosylmethione:2-demethylmenaquinone methyltransferase | 2-Demethylmenaquinone 8 + S-Adenosyl-L-methionine → S-Adenosyl-L-homocysteine + H+ + Menaquinone 8 | cytosol | - | NP_845230.1 or NP_845654.1 | -
Undecaprenyl diphosphate synthase | Farnesyl diphosphate + 8 Isopentenyl diphosphate → 8 Diphosphate + Undecaprenyl diphosphate | cytosol | 2.5.1, 2.5.1.31, 2.5.1. | - | -
Isopentenyl-diphosphate D-isomerase | Isopentenyl diphosphate ⇌ Dimethylallyl diphosphate | cytosol | 5.3.3.2 | NP_843971.1 | -
1-hydroxy-2-methyl-2-(E)-butenyl 4-diphosphate reductase (ipdp) | H+ + 1-hydroxy-2-methyl-2-(E)-butenyl 4-diphosphate + NADH → H2O + Isopentenyl diphosphate + NAD+ | cytosol | 1.17.1.2 | NP_843970.1 or NP_846735.1 | -
Thiazole phosphate synthesis | ATP + L-Cysteine + 1-deoxy-D-xylulose 5-phosphate + L-Tyrosine → 4-Methyl-5-(2-phosphoethyl)-thiazole + L-Alanine + AMP + CO2 + H+ + H2O + Diphosphate + 4-Hydroxy-benzyl alcohol | cytosol | - | NP_847098.1 and NP_847171.1 | -
Thiamine-phosphate diphosphorylase | 2-Methyl-4-amino-5-hydroxymethylpyrimidine diphosphate + 4-Methyl-5-(2-phosphoethyl)-thiazole + H+ → Diphosphate + Thiamin monophosphate | cytosol | 2.5.1.3 | NP_842921.1 or NP_843254.1 | -
Thiamine-phosphate kinase | ATP + Thiamin monophosphate → ADP + Thiamine diphosphate | cytosol | 2.7.4.16 | NP_847098.1 | -
Thiamin pyrophosphatase | H2O + Thiamine diphosphate → H+ + Phosphate + Thiamin monophosphate | cytosol | 3.6.1.15 | NP_847344.1 | -
Glutamyl-tRNA synthetase | ATP + L-Glutamate + TRNA (Glu) → AMP + L-Glutamyl-tRNA(Glu) + Diphosphate | cytosol | 6.1.1.24 | NP_842655.1 | -
Glutamyl-tRNA reductase | L-Glutamyl-tRNA(Glu) + H+ + NADPH → L-Glutamate 1-semialdehyde + NADP+ + TRNA (Glu) | cytosol | 1.2.1.70 | NP_846911.1 | -
Glutamate-1-semialdehyde aminotransferase | L-Glutamate 1-semialdehyde ⇌ 5-Amino-4-oxopentanoate | cytosol | 5.4.3.8 | NP_843066.1 or NP_846906.1 | -
Porphobilinogen synthase | 2 5-Amino-4-oxopentanoate → H+ + 2 H2O + Porphobilinogen | cytosol | 4.2.1.24 | NP_846907.1 | -
Hydroxymethylbilane synthase | H2O + 4 Porphobilinogen → Hydroxymethylbilane + 4 Ammonium | cytosol | 4.3.1.8 | NP_846909.1 | -
Uroporphyrinogen-III synthase | Hydroxymethylbilane → H2O + Uroporphyrinogen III | cytosol | 4.2.1.75 | NP_846908.1 | -
Uroporphyrinogen methyltransferase | 2 S-Adenosyl-L-methionine + Uroporphyrinogen III → 2 S-Adenosyl-L-homocysteine + Dihydrosirohydrochlorin + H+ | cytosol | 2.1.1.107 | NP_846908.1 | -
Sirohydrochlorin dehydrogenase (NAD) | Dihydrosirohydrochlorin + NAD+ → H+ + NADH + Sirohydrochlorin | cytosol | 1.3.1.76 | NP_843903.1 | -
Sirohydrochlorin ferrochelatase | Fe2+ + Sirohydrochlorin → 3 H+ + Siroheme | cytosol | 4.99.1.4 | NP_843903.1 | -
Uroporphyrinogen decarboxylase (uroporphyrinogen III) | 4 H+ + Uroporphyrinogen III → 4 CO2 + Coproporphyrinogen III | cytosol | 4.1.1.37 | NP_843564.1 | -
Coproporphyrinogen oxidase (O2 required) | Coproporphyrinogen III + 2 H+ + O2 → 2 CO2 + 2 H2O + Protoporphyrinogen IX | cytosol | 1.3.3.3 | NP_843387.1 or NP_846765.1 | -
Protoporphyrinogen oxidase (aerobic) | 1.5 O2 + Protoporphyrinogen IX → 3 H2O + Protoporphyrin | cytosol | 1.3.3.4 | NP_843566.2 or NP_847728.1 | -
Ferrochelatase | Fe2+ + Protoporphyrin → 2 H+ + Protoheme | cytosol | 4.99.1.1 | - | -
S-adenosylmethione:2-demthylmenaquinole methyltransferase (menaquinone 8) | 2-Demethylmenaquinol 8 + S-Adenosyl-L-methionine → S-Adenosyl-L-homocysteine + H+ + Menaquinol 8 | cytosol | 2.1.1.163 | NP_845230.1 or NP_845909.1 | -
5-amino-6-(5-phosphoribosylamino)uracil reductase | 5-Amino-6-(5'-phosphoribosylamino)uracil + H+ + NADPH → 5-Amino-6-(5'-phosphoribitylamino)uracil + NADP+ | cytosol | 1.1.1.193 | NP_846564.1 | -
Pyrimidine phosphatase | 5-Amino-6-(5'-phosphoribitylamino)uracil + H2O → 4-(1-D-Ribitylamino)-5-aminouracil + Phosphate | cytosol | 3.1.3.- | - | -
Riboflavin synthase | 4-(1-D-Ribitylamino)-5-aminouracil + 3,4-dihydroxy-2-butanone 4-phosphate → 6,7-Dimethyl-8-(1-D-ribityl)lumazine + 2 H2O + Phosphate | cytosol | 2.5.1.78 | NP_846567.1 or (NP_846565.1 and NP_846567.1) | -
Riboflavin synthase | 2 6,7-Dimethyl-8-(1-D-ribityl)lumazine → 4-(1-D-Ribitylamino)-5-aminouracil + Riboflavin | cytosol | 2.5.1.9 | NP_846567.1 or (NP_846565.1 and NP_846567.1) | -
Riboflavin kinase | ATP + Riboflavin → ADP + FMN + H+ | cytosol | 2.7.1.26 | NP_846190.1 | -
FMN adenylyltransferase | ATP + FMN + H+ → FAD + Diphosphate | cytosol | 2.7.7.2 | NP_846190.1 | -
FMN reductase | FMN + H+ + NADH → Reduced FMN + NAD+ | cytosol | 1.5.1.42 | NP_845970.1 | -
Aspartate 1-decarboxylase | L-Aspartate + H+ → Beta-Alanine + CO2 | cytosol | 4.1.1.15 | NP_844014.1 or NP_845077.1 | -
Pantothenate synthase | Beta-Alanine + ATP + (R)-Pantoate → AMP + H+ + (R)-Pantothenate + Diphosphate | cytosol | 6.3.2.1 | NP_844013.1 | -
Pantothenate kinase | ATP + (R)-Pantothenate → D-4'-Phosphopantothenate + ADP + H+ | cytosol | 2.7.1.33 | NP_842634.1 or NP_844924.1 or NP_845240.1 | -
Phosphopantothenate-cysteine ligase | D-4'-Phosphopantothenate + CTP + L-Cysteine → N-((R)-4-Phosphopantothenoyl)-L-cysteine + CMP + H+ + Diphosphate | cytosol | 6.3.2.5 | NP_845265.1 | -
Phosphopantothenoylcysteine decarboxylase | N-((R)-4-Phosphopantothenoyl)-L-cysteine + H+ → CO2 + Pantetheine 4'-phosphate | cytosol | 4.1.1.36 | NP_845265.1 or NP_846249.1 | -
Pantetheine-phosphate adenylyltransferase | ATP + H+ + Pantetheine 4'-phosphate → Dephospho-CoA + Diphosphate | cytosol | 2.7.7.3 | NP_846378.1 | -
Dephospho-CoA kinase | ATP + Dephospho-CoA → ADP + CoA + H+ | cytosol | 2.7.1.24 | NP_847031.1 | -
L-aspartate oxidase | L-Aspartate + O2 → H+ + Hydrogen peroxide + Iminoaspartate | cytosol | 1.4.3.16 | NP_846877.1 | -
Quinolinate synthase | Dihydroxyacetone phosphate + Iminoaspartate → 2 H2O + Phosphate + Quinolinate | cytosol | 2.5.1.72 | NP_846875.1 | -
Nicotinate-nucleotide diphosphorylase (carboxylating) | 2 H+ + 5-Phospho-alpha-D-ribose 1-diphosphate + Quinolinate → CO2 + Nicotinate D-ribonucleotide + Diphosphate | cytosol | 2.4.2.19 | NP_846876.1 | -
Biotin synthase | Dethiobiotin + 2 Sulfur ⇌ Biotin + Hydrogen sulfide | cytosol | 2.8.1.6 | - | -
Cyclic pyranopterin monophosphate synthase | GTP + H2O → Cyclic pyranopterin monophosphate + Diphosphate | cytosol | 4.1.99.18 | (NP_844531.1 and NP_847170.1) or (NP_845895.1 and NP_847170.1) | -
Molybdopterin synthase | Cyclic pyranopterin monophosphate + Cu2+ + 2 MoaD Protein with thiocarboxylate → 5 H+ + 2 MoaD Protein with carboxylate + Molybdopterin | cytosol | - | NP_845889.1 and NP_847167.1 | -
Molybdopterin synthase sulfurylase | ATP + H+ + MoaD Protein with carboxylate → MoaD Protein with bound AMP + Diphosphate | cytosol | - | - | -
MoaD sulfuration (nadh, assumed) | IscS with bound sulfur + MoaD Protein with bound AMP + NADH → AMP + IscS sulfur acceptor protein + MoaD Protein with thiocarboxylate + NAD+ | cytosol | - | NP_845889.1 and NP_847099.1 | -
ISC Cysteine desulfuration | L-Cysteine + IscS sulfur acceptor protein → L-Alanine + IscS with bound sulfur | cytosol | - | NP_846844.1 or NP_847099.1 | -
ISC [2Fe-2S] regeneration | [2Fe-1S] desulfurated iron-sulfur cluster + IscS with bound sulfur + IscU scaffold protein → 4 H+ + IscS sulfur acceptor protein + IscU with bound [2Fe-2S] cluster | cytosol | - | (NP_846844.1 and NP_847369.1) or (NP_847099.1 and NP_847396.1) | -
ISC [2Fe-2S] Synthesis II | FADH2 + 2 Fe2+ + 2 IscS with bound sulfur + IscU with bound [2Fe-2S] cluster → FAD + 6 H+ + 2 IscS sulfur acceptor protein + IscU with two bound [2Fe-2S] clusters | cytosol | - | NP_846844.1 and NP_847369.1 | -
ISC [4Fe-4S] Reduction | FADH2 + 2 H+ + IscU with two bound [2Fe-2S] clusters → FAD + IscU with bound [4Fe-4S] cluster | cytosol | - | NP_847396.1 or (NP_846844.1 and NP_847369.1) | -
ISC [4Fe-4S] Transfer | 4 H+ + IscU with bound [4Fe-4S] cluster → [4Fe-4S] iron-sulfur cluster + IscU scaffold protein | cytosol | - | (NP_846844.1 and NP_847369.1) or (NP_847353.1 and NP_847396.1) | -
Iron-sulfur cluster damage (peroxide, spontaneous) | 2 [4Fe-4S] iron-sulfur cluster + 2 H+ + Hydrogen peroxide → 2 [3Fe-4S] damaged iron-sulfur cluster + 2 Fe3+ + 2 H2O | cytosol | - | none (spontaneous) | -
Iron-sulfur cluster repair | [3Fe-4S] damaged iron-sulfur cluster + Fe2+ → [4Fe-4S] iron-sulfur cluster | cytosol | - | NP_844545.1 | -
Lipoate synthase | [4Fe-4S] iron-sulfur cluster + 2 S-Adenosyl-L-methionine + H+ + NAD+ + Octanoate (protein bound) → [2Fe-2S] iron-sulfur cluster + 2 5'-Deoxyadenosine + 2 Fe2+ + Lipoate (protein bound) + 2 L-Methionine + NADH | cytosol | - | NP_847388.1 | -
Biotin synthase | [2Fe-2S] iron-sulfur cluster + S-Adenosyl-L-methionine + Dethiobiotin → [2Fe-1S] desulfurated iron-sulfur cluster + Biotin + 5'-Deoxyadenosine + H+ + L-Methionine | cytosol | - | - | -
5'-deoxyadenosine nuclosidase | 5'-Deoxyadenosine + H2O → 5'-deoxyribose + Adenine | cytosol | - | - | -
Molybdopterin adenylyltransferase | ATP + H+ + Molybdopterin → Adenylated molybdopterin + Diphosphate | cytosol | 2.7.7.75 | NP_847208.1 | -
Bis-molybdenum cofactor synthase | Molybdenum cofactor + Adenylated molybdopterin → AMP + Bis-molybdenum cofactor + Cu2+ | cytosol | - | NP_845891.1 | -
Bis-molybdopterin guanine dinucleotide synthase (single GDP) | Bis-molybdenum cofactor + GTP + H+ → Bis-molybdopterin mono-guanine dinucleotide + Diphosphate | cytosol | - | NP_847168.1 or NP_847207.1 or (NP_847168.1 and NP_847207.1) | -
Bis-molybdopterin guanine dinucleotide synthase | Bis-molybdopterin mono-guanine dinucleotide + GTP + H+ → Bis-molybdopterin guanine dinucleotide + Diphosphate | cytosol | - | NP_847168.1 or NP_847207.1 or (NP_847168.1 and NP_847207.1) | -
Molybdenum cofactor synthase | 2 H+ + Molybdate + Adenylated molybdopterin → AMP + Cu2+ + H2O + Molybdenum cofactor | cytosol | - | NP_845891.1 | -
3,4-Dihydroxy-2-butanone-4-phosphate synthase | D-Ribulose 5-phosphate → 3,4-dihydroxy-2-butanone 4-phosphate + Formate + H+ | cytosol | 4.1.99.12 | NP_846566.1 | -
GTP cyclohydrolase I | GTP + H2O → 2-Amino-4-hydroxy-6-(erythro-1,2,3-trihydroxypropyl)dihydropteridine triphosphate + Formate + H+ | cytosol | 3.5.4.16 | NP_843820.1 or NP_843983.1 | -
Dihydroneopterin triphosphate pyrophosphatase | 2-Amino-4-hydroxy-6-(erythro-1,2,3-trihydroxypropyl)dihydropteridine triphosphate + H2O → Dihydroneopterin monophosphate + H+ + Diphosphate | cytosol | 3.6.1.67 | NP_843077.1 or NP_843957.1 or NP_845042.1 or NP_845067.1 or NP_845105.1 or NP_845868.1 or NP_847234.1 | -
Dihydroneopterin monophosphate dephosphorylase | Dihydroneopterin monophosphate + H2O → Dihydroneopterin + Phosphate | cytosol | 3.6.1.- | NP_843957.1 or NP_845040.1 | -
Dihydroneopterin aldolase reversible | Dihydroneopterin ⇌ 6-hydroxymethyl dihydropterin + Glycolaldehyde | cytosol | 4.1.2.25 | NP_845714.1 | -
6-hydroxymethyl-dihydropterin pyrophosphokinase | 6-hydroxymethyl dihydropterin + ATP → 6-hydroxymethyl-dihydropterin pyrophosphate + AMP + H+ | cytosol | 2.7.6.3 | - | -
GTP diphosphokinase | ATP + GTP → AMP + Guanosine 3'-diphosphate 5'-triphosphate + H+ | cytosol | 2.7.6.5 | NP_843687.1 or NP_846854.1 | -
Guanosine 3'-diphosphate 5'-triphosphate 3'-diphosphatase | Guanosine 3'-diphosphate 5'-triphosphate + H2O → GTP + Diphosphate | cytosol | 3.1.7.2 | - | -
Hydroxyethylthiazole kinase | 4-Methyl-5-(2-hydroxyethyl)-thiazole + ATP → 4-Methyl-5-(2-phosphoethyl)-thiazole + ADP + H+ | cytosol | 2.7.1.50 | NP_842920.1 | -
Hydroxymethylpyrimidine kinase (ATP) | 4-Amino-5-hydroxymethyl-2-methylpyrimidine + ATP → 4-Amino-2-methyl-5-phosphomethylpyrimidine + ADP + H+ | cytosol | 2.7.1.49 | NP_843259.1 or NP_847810.1 | -
Phosphomethylpyrimidine kinase | 4-Amino-2-methyl-5-phosphomethylpyrimidine + ATP → 2-Methyl-4-amino-5-hydroxymethylpyrimidine diphosphate + ADP | cytosol | 2.7.4.7 | NP_843259.1 or NP_847810.1 | -
2-Methyl-4-amino-5-hydroxymethylpyrimidine diphosphatase | 2-Methyl-4-amino-5-hydroxymethylpyrimidine diphosphate + H2O → 4-Amino-2-methyl-5-phosphomethylpyrimidine + H+ + Phosphate | cytosol | - | NP_843383.1 or NP_846519.1 or NP_847344.1 | -
Isochorismate synthase | Chorismate ⇌ Isochorismate | cytosol | 5.4.4.2 | NP_844751.1 or NP_847298.1 | -
Isochorismatase | H2O + Isochorismate → 2,3-Dihydro-2,3-dihydroxybenzoate + Pyruvate | cytosol | 3.3.2.1 | NP_842587.1 or NP_844753.1 | -
2,3-dihydro-2,3-dihydroxybenzoate dehydrogenase | 2,3-Dihydro-2,3-dihydroxybenzoate + NAD+ ⇌ 2,3-Dihydroxybenzoate + H+ + NADH | cytosol | 1.3.1.28 | NP_844750.1 | -
2,3-dihydroxybenzoate adenylate synthase | 2,3-Dihydroxybenzoate + ATP + H+ → (2,3-Dihydroxybenzoyl)adenylate + Diphosphate | cytosol | 2.7.7.58 | NP_844752.1 | -
Enterochelin synthase | 3 (2,3-Dihydroxybenzoyl)adenylate + 3 L-seryl-AMP → 6 AMP + Enterochelin + 6 H+ | cytosol | - | - | -
3-methyl-2-oxobutanoate hydroxymethyltransferase | 3-Methyl-2-oxobutanoate + H2O + 5,10-Methylenetetrahydrofolate → 2-Dehydropantoate + 5,6,7,8-Tetrahydrofolate | cytosol | 2.1.2.11 | NP_844012.1 | -
2-dehydropantoate 2-reductase | 2-Dehydropantoate + H+ + NADPH → NADP+ + (R)-Pantoate | cytosol | 1.1.1.169 | NP_843876.1 or NP_844269.1 or NP_844298.1 or NP_846299.1 | -
NAD diphosphatase | H2O + NAD+ → AMP + 2 H+ + NMN | cytosol | 3.6.1.9 | NP_842855.1 or NP_843077.1 | -
Nicotinamide-nucleotide adenylyltransferase | ATP + H+ + NMN → NAD+ + Diphosphate | cytosol | 2.7.7.18 | NP_845262.1 or NP_846780.2 or NP_846809.1 | -
NAD kinase | ATP + NAD+ → ADP + H+ + NADP+ | cytosol | 2.7.1.23 | NP_843688.1 | -
NAD nucleosidase | H2O + NAD+ → ADPribose + H+ + Nicotinamide | cytosol | 3.5.1.- | - | -
Nicotinamidase | H2O + Nicotinamide → Nicotinate + Ammonium | cytosol | 3.5.1.19 | NP_842587.1 or NP_843840.1 or NP_845297.1 | -
NAD synthase (nh3) | ATP + Deamino-NAD+ + Ammonium → AMP + H+ + NAD+ + Diphosphate | cytosol | 6.3.1.5 | NP_844403.1 | -
Octanoate non-lipoylated apo domain ligase | ATP + H+ + Octanoate (n-C8:0) → AMP + Octanoate (protein bound) + Diphosphate | cytosol | - | NP_843582.1 | -
(L-seryl)adenylate synthase | ATP + H+ + L-Serine ⇌ Diphosphate + L-seryl-AMP | cytosol | - | - | -
O-succinylbenzoate-CoA synthase | 2-Succinyl-6-hydroxy-2,4-cyclohexadiene-1-carboxylate → H2O + O-Succinylbenzoate | cytosol | 4.2.1.113 | NP_847293.1 | -
O-succinylbenzoate-CoA ligase | ATP + CoA + O-Succinylbenzoate → AMP + Diphosphate + O-Succinylbenzoyl-CoA | cytosol | 6.2.1.26 | NP_847294.1 | -
Naphthoate synthase | O-Succinylbenzoyl-CoA → CoA + 1,4-Dihydroxy-2-naphthoate | cytosol | 4.1.3.36 | NP_847295.1 | -
Hypothetical enyme | H2O + Pyridoxamine 5'-phosphate → Phosphate + Pyridoxamine | cytosol | 3.1.3.74 | NP_847375.1 | -
Pyridoxamine kinase | ATP + Pyridoxamine → ADP + H+ + Pyridoxamine 5'-phosphate | cytosol | 2.7.1.35 | - | -
Pyridoxine 5-phosphate phosphatase | H2O + Pyridoxine 5'-phosphate → Phosphate + Pyridoxine | cytosol | 3.1.3.74 | NP_844996.1 or NP_847375.1 | -
Pyridoxine kinase | ATP + Pyridoxine → ADP + H+ + Pyridoxine 5'-phosphate | cytosol | 2.7.1.35 | - | -
Pyridoxal kinase | ATP + Pyridoxal → ADP + H+ + Pyridoxal 5'-phosphate | cytosol | 2.7.1.35 | - | -
Pyridoxal 5-phosphate phosphatase | H2O + Pyridoxal 5'-phosphate → Phosphate + Pyridoxal | cytosol | 3.1.3.74 | NP_843383.1 or NP_844996.1 or NP_846519.1 or NP_847375.1 or NP_847794.1 | -

Subsystem: Cofactor and Prosthetic Group Biosynthesis